MapMan bin: Carbohydrate metabolism > starch metabolism > degradation > phosphorylation > glucan, water dikinase (GWD)
Species: Pisum sativum
Database: MapMan bin assignment (PLAZA 5.0)
Identifier: 3.2.3.1.1
Parent bin: Carbohydrate metabolism > starch metabolism > degradation > phosphorylation

Genes assigned to this bin (1):
- Psat4g114240
